A KEGG organism pathway
Organism: Elaeis guineensis (African oil palm) (Eukaryotes > Plants > Monocots > Palm family)
Genes are placed on KEGG's reference pathway by orthology. The organism may not use every step.

[Genes]
105032793: serine acetyltransferase 1, chloroplastic [K00640; EC 2.3.1.30]
105032796: serine acetyltransferase 1, chloroplastic [K00640; EC 2.3.1.30]
105033933: probable serine acetyltransferase 4 [K00640; EC 2.3.1.30]
105042651: probable serine acetyltransferase 2 [K00640; EC 2.3.1.30]
105042908: probable serine acetyltransferase 1 [K00640; EC 2.3.1.30]
105047309: probable serine acetyltransferase 1 [K00640; EC 2.3.1.30]
105055209: probable serine acetyltransferase 2 isoform X1 [K00640; EC 2.3.1.30]
105061540: probable serine acetyltransferase 2 isoform X1 [K00640; EC 2.3.1.30]

Name of this pathway: Exopolysaccharide biosynthesis - Elaeis guineensis (African oil palm)
KEGG pathway egu00543
Class: Metabolism > Glycan biosynthesis and metabolism
